Lysine biosynthesis in unclassified Prevotella (metagenomic species pangenome msp_0549)
Subsystem of Gut microbiome atlas model msp_0549, a genome-scale metabolic model of unclassified Prevotella (metagenomic species pangenome msp_0549). It holds 17 reactions.
The model file names no subsystems; reactions are grouped by the subsystem or pathway that their identifiers have in BiGG, VMH, KEGG or MetaCyc, so a group may be only a fragment of its pathway.

reaction | equation | compartment | EC | gene rule | PMID
rxn01423: L-2-Aminoadipate:2-oxoglutarate aminotransferase | 2-Oxoglutarate + L-2-Aminoadipate <=> L-Glutamate + 2-Oxoadipate | cytosol | 2.6.1.39 | - | -
rxn03086: Acetyl-L,L-diaminopimelate aminotransferase | 2-Oxoglutarate + N-acetyl-LL-2,6-diaminopimelate <=> L-Glutamate + L-2-Acetamido-6-oxopimelate | cytosol | 2.6.1.- | - | -
rxn03087: N-Succinyl-L-2,6-diaminoheptanedioate:2-ocoglytarate | 2-Oxoglutarate + N-Succinyl-L-2,6-diaminopimelate <=> L-Glutamate + N-Succinyl-L-2-amino-6-oxopimelate | cytosol | 2.6.1.17 | - | -
rxn03030: Acetyl-CoA:L-2,3,4,5-tetrahydrodipicolinate N2-acetyltransferase | H2O + Acetyl-CoA + tetrahydrodipicolinate <=> CoA + L-2-Acetamido-6-oxopimelate | cytosol | 2.3.1.89 | - | -
rxn01972: N6-Acetyl-LL-2,6-diaminoheptanedioate amidohydrolase | H2O + N-acetyl-LL-2,6-diaminopimelate => Acetate + LL-2,6-Diaminopimelate | cytosol | 3.5.1.47 | - | -
rxn01973: N-Succinyl-LL-2,6-diaminoheptanedioate amidohydrolase | H2O + N-Succinyl-L-2,6-diaminopimelate <=> Succinate + LL-2,6-Diaminopimelate | cytosol | 3.5.1.18 | - | -
rxn01974: LL-2,6-Diaminoheptanedioate 2-epimerase | LL-2,6-Diaminopimelate <=> meso-2,6-Diaminopimelate | cytosol | 5.1.1.7 | - | -
rxn00313: meso-2,6-Diaminoheptanedioate carboxy-lyase | H+ + meso-2,6-Diaminopimelate => CO2 + L-Lysine | cytosol | 4.1.1.20 | - | -
rxn00510: N6-(L-1,3-Dicarboxypropyl)-L-lysine:NAD+ oxidoreductase | NADH + 2-Oxoglutarate + L-Lysine + H+ => H2O + NAD + Saccharopine | cytosol | 1.5.1.7 | - | -
rxn01991: meso-2,6-diaminoheptanedioate:NADP+ oxidoreductase (deaminating) | H2O + NADP + meso-2,6-Diaminopimelate <=> NADPH + NH3 + H+ + L-2-Amino-6-oxopimelate | cytosol | 1.4.1.16 | - | -
rxn02011: UDP-N-acetylmuramoyl-L-alanyl-D-glutamate:meso-2,6- | ATP + meso-2,6-Diaminopimelate + UDP-N-acetylmuramoyl-L-alanyl-D-glutamate => ADP + Phosphate + H+ + UDP-N-acetylmuramoyl-L-alanyl-D-gamma-glutamyl-meso-2-6-diaminopimelate | cytosol | 6.3.2.13 | - | -
rxn03164: UDP-N-acetylmuramoyl-L-alanyl-D-glutamyl-meso-2,6- | ATP + Ala-Ala + UDP-N-acetylmuramoyl-L-alanyl-D-gamma-glutamyl-meso-2-6-diaminopimelate => ADP + Phosphate + H+ + UDP-N-acetylmuramoyl-L-alanyl-D-glutamyl-6-carboxy-L-lysyl-D-alanyl- D-alanine | cytosol | 6.3.2.10, 6.3.2.15 | - | -
rxn07441: LL-2,6-diaminoheptanedioate:2-oxoglutarate aminotransferase | 2-Oxoglutarate + LL-2,6-Diaminopimelate => H2O + L-Glutamate + H+ + tetrahydrodipicolinate | cytosol | 2.6.1.83 | - | -
rxn02928: 2,3,4,5-Tetrahydrodipicolinate:NAD+ oxidoreductase | NAD + tetrahydrodipicolinate <=> NADH + H+ + Dihydrodipicolinate | cytosol | 1.3.1.26 | - | -
rxn02929: 2,3,4,5-Tetrahydrodipicolinate:NADP+ oxidoreductase | NADP + tetrahydrodipicolinate <=> NADPH + H+ + Dihydrodipicolinate | cytosol | 1.3.1.26 | - | -
rxn02466: 2-Hydroxybutane-1,2,4-tricarboxylate hydro-lyase | Homocitrate <=> H2O + cis-Homoaconitate | cytosol | 4.2.1.36, 4.2.1.79 | - | -
rxn03034: Homoisocitrate hydro-lyase | Homoisocitrate <=> H2O + cis-Homoaconitate | cytosol | 4.2.1.36 | - | -